sm00_JCVI-syn3A (BeeAnka/EFMlrs): genome-scale metabolic model of synthetic bacterium JCVI-Syn3A
File sm00_JCVI-syn3A.xml in the GitHub repository BeeAnka/EFMlrs.

The model has 253 reactions, 245 metabolites and 138 genes. Metabolites by compartment: cytosol 190, extracellular space 55.
The model file names no subsystems; reactions are grouped by the subsystem or pathway that their identifiers have in BiGG, VMH, KEGG or MetaCyc, so a group may be only a fragment of its pathway.

Subsystems (reactions, genes):
- Exchange and demand reactions: 56, 0
- Reactions with no subsystem: 47, 37
- Transport: 35, 36
- Nucleotide Salvage Pathway: 31, 15
- Transport, extracellular: 20, 6
- tRNA charging: 19, 20
- Glycolysis / Gluconeogenesis: 10, 10
- Alternate Carbon Metabolism: 6, 4
- Pentose phosphate pathway: 5, 3
- Cofactor and Prosthetic Group Biosynthesis: 4, 3
- Pyruvate metabolism: 2, 2
- Oxidative Phosphorylation: 2, 3
- Pyrimidine metabolism: 2, 2
- Folate Metabolism: 2, 2
- Histidine metabolism: 1, 1
- Anaplerotic Reactions: 1, 1
- Purine metabolism: 1, 2
- Purine and Pyrimidine Biosynthesis: 1, 1
- Vitamins and Cofactor Biosynthesis: 1, 2
- Cysteine Metabolism: 1, 1
- Cell Wall/Membrane/Envelope Metabolism: 1, 1
- Galactose metabolism: 1, 1
- Cell Envelope Biosynthesis: 1, 1
- Glutamate metabolism: 1, 3
- tRNA Metabolism: 1, 1
- Glycine, serine, alanine, and threonine metabolism: 1, 1

Biomass reaction BIOMASS: 0.022954 1,2-diacylglycerol + 2.1e-05 Acyl carrier protein + 0.001776 DNA + 0.005039 RNA + 0.008658 L-Alanine + 0.002484 L-Arginine + 0.006266 L-Asparagine + 0.005442 L-Aspartate + 25.0033 ATP + 0.004658 Calcium + 0.039664 cholesterol + 0.055853 Chloride + 0.02097 cardiolipin + 0.000158 CoA + 0.001095 CTP + 0.000621 L-Cysteine + 1e-06 dUTPase + 5.7e-05 DATP + 3.8e-05 DCTP + 2.2e-05 DGTP + 6.8e-05 DTTP + 0.020433 fatty acid + 0.00021 FAD + 0.017299 Gal-DAG + 0.003283 L-Glutamine + 0.005754 L-Glutamate + 0.009022 Glycine + 0.00219 GTP + 25 H2O + 0.001213 L-Histidine + 0.008749 L-Isoleucine + 0.84016 Potassium + 0.008533 L-Leucine + 0.004288 lipogalactan + 0.009073 L-Lysine + 0.001765 L-Methionine + 0.00021 5,10-methenyltetrahydrofolate tri-L-glutamate + 0.007763 Magnesium + 0.057153 Sodium + 0.000105 NADP+ + 0.039359 phosphatidylglycerol + 0.002961 L-Phenylalanine + 0.003023 L-Proline + 0.012567 protein + 0.00021 pyridoxal phosphate + 0.006713 L-Serine + 0.006344 spermine + 0.006481 triacylglycerol + 0.00021 thiamin diphosphate + 0.006002 L-Threonine + 0.000415 L-Tryptophan + 0.002284 L-Tyrosine + 0.00219 UTP + 0.007066 L-Valine => 25 ADP + Biomass: total + 25 H+ + 24.9609 Phosphate